Siroheme biosynthesis in Candidatus Filomicrobium marinum

Class: Porphyrin-containing compound metabolism. Proteins placed by automatic annotation (unreviewed entries).

Sub-pathway: sirohydrochlorin from precorrin-2
Step 1 of 1: precorrin-2 dehydrogenase (EC 1.3.1.76). Genes: cysG (YBN1229_v1_0952, A0A0D6JC12), cysG (YBN1229_v1_1475, A0A0D6JEA3)
  precorrin-2 + NAD(+) = sirohydrochlorin + NADH + 2 H(+) [RHEA:15613]

Not placed at a step:
Other members. Genes: YBN1229_v1_2756 (A0A0D6JH75)
